Organism: Vibrio scophthalmi. Proteins placed by automatic annotation (unreviewed entries).

Sub-pathway: L-seryl-tRNA(Sec) from L-serine and tRNA(Sec)
Step 1 of 1: serine--tRNA ligase (EC 6.1.1.11). Genes: sarS (VSVS05_01786, A0A1B1NMQ0)
  tRNA(Ser) + L-serine + ATP = L-seryl-tRNA(Ser) + AMP + diphosphate + H(+) [RHEA:12292]
  tRNA(Sec) + L-serine + ATP = L-seryl-tRNA(Sec) + AMP + diphosphate + H(+) [RHEA:42580]

Pathway: selenocysteinyl-tRNA(Sec) biosynthesis (aminoacyl-trna biosynthesis) in Vibrio scophthalmi.
